MapMan bin: Secondary metabolism > terpenoids > carotenoid biosynthesis > carotenes
Species: Miscanthus sinensis
Database: MapMan bin assignment (PLAZA 5.0)
Identifier: 9.1.6.1
Parent bin: Secondary metabolism > terpenoids > carotenoid biosynthesis
Child terms with annotated genes: Secondary metabolism > terpenoids > carotenoid biosynthesis > carotenes > phytoene synthase (PSY) (6); Secondary metabolism > terpenoids > carotenoid biosynthesis > carotenes > phytoene desaturase (PDS) (4); Secondary metabolism > terpenoids > carotenoid biosynthesis > carotenes > zeta-carotene isomerase (Z-ISO) (2); Secondary metabolism > terpenoids > carotenoid biosynthesis > carotenes > zeta-carotene desaturase (ZDS) (2); Secondary metabolism > terpenoids > carotenoid biosynthesis > carotenes > lycopene epsilon cyclase (LCY-e) (2); Secondary metabolism > terpenoids > carotenoid biosynthesis > carotenes > lycopene beta cyclase (LCY-b) (2); Secondary metabolism > terpenoids > carotenoid biosynthesis > carotenes > carotenoid isomerase (CrtISO) (2)

Secondary metabolism > terpenoids > carotenoid biosynthesis > carotenes > phytoene synthase (PSY) (6):
- Misin19G274200
- Misin18G279100
- Misin14G170000
- Misin03G254900
- Misin04G274500
- MisinT326800

Secondary metabolism > terpenoids > carotenoid biosynthesis > carotenes > phytoene desaturase (PDS) (4):
- Misin01G458800
- Misin02G453200
- Misin12G241800
- Misin11G228100

Secondary metabolism > terpenoids > carotenoid biosynthesis > carotenes > zeta-carotene isomerase (Z-ISO) (2):
- Misin14G088400
- Misin15G108900

Secondary metabolism > terpenoids > carotenoid biosynthesis > carotenes > zeta-carotene desaturase (ZDS) (2):
- Misin03G061600
- Misin04G076500

Secondary metabolism > terpenoids > carotenoid biosynthesis > carotenes > lycopene epsilon cyclase (LCY-e) (2):
Misin05G177600, Misin06G171500

Secondary metabolism > terpenoids > carotenoid biosynthesis > carotenes > lycopene beta cyclase (LCY-b) (2):
- Misin08G072000
- Misin07G072000

Secondary metabolism > terpenoids > carotenoid biosynthesis > carotenes > carotenoid isomerase (CrtISO) (2):
- Misin09G160100
- Misin10G135600
